# RNA processing > RNA modification > N6-threonylcarbamoylation > threonylcarbamoyl-AMP synthase (SUA5)

Organism: Solanum lycopersicum
Source: MapMan bin assignment (PLAZA 5.0)

Genes assigned to this bin (2):
- LOC101257041 (uncharacterized LOC101257041)
- LOC101267463 (uncharacterized LOC101267463)

Identifier: 16.5.2.1
Parent bin: RNA processing > RNA modification > N6-threonylcarbamoylation
